superpathway of pyrimidine ribonucleotides de novo biosynthesis

Organism: Streptococcus pneumoniae Taiwan19F-14
Source: SPNE487213Cyc 17.0 (computationally predicted pathway/genome database)

Identifier: PWY0-162
Synonyms: pyrimidine biosynthesis
Pathway class: Pyrimidine Ribonucleotides De Novo Biosynthesis
Sub-pathways: UTP and CTP biosynthesis; UMP biosynthesis
Linked pathways: 5-phospho-α-D-ribose 1-diphosphate -> PRPP Biosynthesis
Evidence: computational

Reactions in order:
[UMP biosynthesis]
1. 2 ATP + L-glutamine + bicarbonate + H2O => L-glutamate + carbamoyl-phosphate + 2 ADP + phosphate + 2 H+ (EC 6.3.5.5; CARBPSYN-RXN)
   enzyme: carbamoylphosphate synthase large subunit, encoded by SPT_1316; located in cytoplasm
   enzyme: carbamoyl phosphate synthase large subunit, encoded by carB (SPT_0952); located in cytoplasm
   enzyme: carbamoyl phosphate synthase small subunit, encoded by carA (SPT_0951); located in cytoplasm
2. L-aspartate + carbamoyl-phosphate => H+ + N-carbamoyl-L-aspartate + phosphate (EC 2.1.3.2; ASPCARBTRANS-RXN)
   enzyme: aspartate carbamoyltransferase catalytic subunit, encoded by pyrB (SPT_0950); located in cytoplasm
3. H+ + N-carbamoyl-L-aspartate => (S)-dihydroorotate + H2O (EC 3.5.2.3; DIHYDROOROT-RXN)
   enzyme: dihydroorotase, encoded by pyrC (SPT_1192); located in cytoplasm
4. an ubiquinone + (S)-dihydroorotate [in] => an ubiquinol + orotate [in] (EC 1.3.5.2; RXN0-6491)
   no enzyme is linked to this step in the database
5. 5-phospho-α-D-ribose 1-diphosphate + orotate => orotidine-5'-phosphate + diphosphate (EC 2.4.2.10; OROPRIBTRANS-RXN)
   enzyme: orotate phosphoribosyltransferase, encoded by pyrE (SPT_0714); located in cytoplasm
6. H+ + orotidine-5'-phosphate => CO2 + uridine-5'-monophosphate (EC 4.1.1.23; OROTPDECARB-RXN)
   enzyme: orotidine 5'-phosphate decarboxylase, encoded by pyrF (SPT_0713); located in cytoplasm
   enzyme: 3-keto-L-gulonate-6-phosphate decarboxylase, encoded by ulaD (SPT_2030); located in cytoplasm
[UTP and CTP biosynthesis]
7. ATP + uridine-5'-monophosphate => ADP + UDP (EC 2.7.4.22, 2.7.4.14; RXN-12002)
   enzyme: cytidylate kinase, encoded by cmk (SPT_1543); located in cytoplasm
   enzyme: uridylate kinase, encoded by pyrH (SPT_1260); located in cytoplasm
8. UDP + ATP => UTP + ADP (EC 2.7.4.6; UDPKIN-RXN)
   enzyme: nucleoside diphosphate kinase, encoded by ndk (SPT_1936); located in cytoplasm
9. ATP + UTP + L-glutamine + H2O => 2 H+ + ADP + phosphate + CTP + L-glutamate (EC 6.3.4.2; CTPSYN-RXN)
   enzyme: CTP synthetase, encoded by pyrG (SPT_0533); located in cytoplasm

Genes (12): SPT_1316, carB, carA, pyrB, pyrC, pyrE, pyrF, ulaD, cmk, pyrH, ndk, pyrG
